Trypanosoma brucei gambiense DAL972 Dal 927 clone 1 (MHOM/CI/86/DAL972)

Carbohydrate-active enzymes of this genome, by CAZy family (locus or protein name [GenBank protein]).
Taxonomy ID: 679716
Lineage: cellular organisms; Eukaryota; Discoba; Euglenozoa; Kinetoplastea; Metakinetoplastina; Trypanosomatida; Trypanosomatidae; Trypanosoma; Trypanozoon; Trypanosoma brucei; Trypanosoma brucei gambiense
Glycoside Hydrolases (GH) in 19 proteins; GlycosylTransferases (GT) in 35 proteins; Carbohydrate-Binding Modules (CBM) in 1 proteins

GH31 (2): TbgDal_X16730 [CBH16570.1]; TbgDal_XI11630 [CBH18044.1]
GH33 (8): neuraminidase [CBH10947.1]; TbgDal_V430 [CBH10905.1]; TbgDal_II3310 [CBH09584.1]; TbgDal_XI9090 [CBH17790.1]; TbgDal_VII8790 [CBH13037.1]; neuraminidase [CBH13818.1]; TbgDal_XI12770 [CBH18158.1]; TbgDal_VII7980 (fragment) [CBH12930.1]
GH38 (1): TbgDal_X3200 [CBH15235.1]
GH47 (5): TbgDal_VIII2590 [CBH13311.1]; TbgDal_VIII2570 [CBH13309.1]; TbgDal_VIII2560 (fragment) [CBH13308.1]; TbgDal_VIII2580 [CBH13310.1]; TbgDal_VIII2600 (probable fragment) [CBH13312.1]
GH65 (2): TbgDal_IV2370 [CBH10535.1]; TbgDal_XI11970 [CBH18078.1]
GH85 (1): TbgDal_IX1720 [CBH14097.1]
GT1+GT1 (1): TbgDal_VI1680 [CBH11690.1]
GT2 (1): TbgDal_X5630 [CBH15478.1]
GT4 (3): TbgDal_II330 [CBH09324.1]; TbgDal_IV2190 [CBH10516.1]; TbgDal_IX5140 [CBH14438.1]
GT11 (1): TbgDal_IX1850 [CBH14110.1]
GT22 (3): TbgDal_VI840 [CBH11606.1]; TbgDal_X6760 [CBH15590.1]; TbgDal_II2750 [CBH09530.1]
GT24 (1): TbgDal_III5150 [CBH10173.1]
GT25 (2): TbgDal_XI4520 [CBH17334.1]; TbgDal_XI11220 [CBH18003.1]
GT33 (1): TbgDal_X15970 [CBH16497.1]
GT50 (1): TbgDal_VI3090 [CBH11831.1]
GT58 (1): TbgDal_X7980 [CBH15709.1]
GT60 (2): TbgDal_V3320 [CBH11194.1]; TbgDal_II950 [CBH09371.1]
GT66 (4): TbgDal_V1270 [CBH10989.1]; TbgDal_V1260 (fragment) [CBH10988.1]; TbgDal_V6580 (fragment) [CBH11518.1]; TbgDal_V6590 (fragment) [CBH11519.1]
GT67 (13): TbgDal_II1830 (possible fragment) [CBH09447.1]; UDP-GlcNAc: β-1,2-N-acetylglucosaminyltransferase (TbgDal_III6360) [CBH10293.1]; TbgDal_IV4380 (possible fragment) [CBH10739.1]; TbgDal_IV5430 (possible fragment) [CBH10849.1]; TbgDal_IV5440 (possible fragment) [CBH10850.1]; TbgDal_V3860 (possible fragment) [CBH11248.1]; TbgDal_VII200 [CBH12040.1]; TbgDal_VIII7390 (possible fragment) [CBH13796.1]; TbgDal_VIII7400 (probable fragment) [CBH13797.1]; TbgDal_VIII7420 (fragment) [CBH13799.1]; TbgDal_VIII8400 (fragment) [CBH13896.1]; TbgDal_VIII8410 (fragment) [CBH13897.1]; TbgDal_X14810 (fragment) [CBH16383.1]
GT76 (1): TbgDal_X15910 [CBH16491.1]
CBM48 (1): TbgDal_VIII1900 [CBH13243.1]